A KEGG organism pathway
Organism: Bacteroides faecis (Prokaryotes > Bacteria > Bacteroidota > Bacteroides)
The steps and any description are KEGG's general ones. This genome's genes are matched to them by orthology.
Only part of this genome's gene assignments is listed here.

## Reactions
  beta-Alanine => Pantothenate. ATP + (R)-Pantoate + beta-Alanine <=> AMP + Diphosphate + Pantothenate (R02473, EC 6.3.2.1). Catalysed by pantoate--beta-alanine ligase: panC (K6V30_10080).
  L-Aspartate => beta-Alanine. L-Aspartate <=> beta-Alanine + CO2 (R00489, EC 4.1.1.11, 4.1.1.15). Catalysed by aspartate 1-decarboxylase: K6V30_10085; glutamate decarboxylase: K6V30_02185.

Name of this pathway: beta-Alanine metabolism - Bacteroides faecis
KEGG pathway bfe00410
Class: Metabolism > Metabolism of other amino acids
